AGORA2 Alistipes onderdonkii ERR1203947: Phenylalanine metabolism
Organism: Alistipes onderdonkii ERR1203947
10 reactions and 10 genes.

- D-Erythrose 4-phosphate + H2O + Phosphoenolpyruvate => 2-Dehydro-3-deoxy-D-arabino-heptonate 7-phosphate + phosphate in the cytosol. 3-deoxy-D-arabino-heptulosonate 7-phosphate synthetase (EC 4.1.2.15), encoded by unknown genes and ERR1203947.contigs.RAST.CDS.1780. MetaNetX MNXR1486.
- 2-Dehydro-3-deoxy-D-arabino-heptonate 7-phosphate => 3-Dehydroquinate + phosphate in the cytosol. 3-dehydroquinate synthase (EC 4.2.3.4), encoded by ERR1203947.contigs.RAST.CDS.3171. MetaNetX MNXR1594.
- 3-Dehydroquinate => 3-Dehydroshikimate + H2O in the cytosol. 3-dehydroquinate dehydratase, irreversible (EC 4.2.1.10), encoded by ERR1203947.contigs.RAST.CDS.698. MetaNetX MNXR55233.
- 3-Dehydroshikimate + H+ + NADPH <=> NADP+ + Shikimate in the cytosol. shikimate dehydrogenase (EC 1.1.1.25), encoded by ERR1203947.contigs.RAST.CDS.2707. MetaNetX MNXR55917.
- ATP + Shikimate => ADP + H+ + Shikimate 5-phosphate in the cytosol. shikimate kinase (EC 2.7.1.71), encoded by ERR1203947.contigs.RAST.CDS.795. MetaNetX MNXR4842.
- Phosphoenolpyruvate + Shikimate 5-phosphate <=> 5-O-(1-Carboxyvinyl)-3-phosphoshikimate + phosphate in the cytosol. 3-phosphoshikimate 1-carboxyvinyltransferase (EC 2.5.1.19), encoded by ERR1203947.contigs.RAST.CDS.312. MetaNetX MNXR4464.
- 5-O-(1-Carboxyvinyl)-3-phosphoshikimate => chorismate + phosphate in the cytosol. chorismate synthase (EC 4.2.3.5), encoded by ERR1203947.contigs.RAST.CDS.311. MetaNetX MNXR1160.
- L-Arogenate + Oxaloacetate <=> L-aspartate + Prephenate in the cytosol. L-arogenate:2-oxoglutarate aminotransferase (EC 2.6.1.57), encoded by ERR1203947.contigs.RAST.CDS.1434. MetaNetX MNXR8691.
- H+ + Prephenate => CO2 + H2O + keto-phenylpyruvate in the cytosol. prephenate dehydratase (EC 4.2.1.51), encoded by ERR1203947.contigs.RAST.CDS.1781. MetaNetX MNXR4404.
- 2-Oxoglutarate + L-phenylalanine <=> L-glutamate + keto-phenylpyruvate in the cytosol. Phenylalanine Transaminase (EC 2.6.1.1, 2.6.1.42, 2.6.1.5, 2.6.1.57, 2.6.1.58, 2.6.1.9), encoded by ERR1203947.contigs.RAST.CDS.1434 or (ERR1203947.contigs.RAST.CDS.902 and unknown gene). Rhea 25155; KEGG R00694; MetaNetX MNXR102631.